# Ubiquinone and other terpenoid-quinone biosynthesis - Bacterioplanes sanyensis
KEGG pathway bsan00130
Organism: Bacterioplanes sanyensis (Prokaryotes > Bacteria > other Gammaproteobacteria > Bacterioplanes)
Projected from a reference pathway through KEGG orthologs, so not all of it need apply to this organism.
Class: Metabolism > Metabolism of cofactors and vitamins

Ubiquinone (UQ), also called coenzyme Q, and plastoquinone (PQ) are electron carriers in oxidative phosphorylation and photosynthesis, respectively. The quinoid nucleus of ubiquinone is derived from the shikimate pathway; 4-hydroxybenzoate is directly formed from chorismate in bacteria, while it can be formed from either chorismate or tyrosine in yeast. The following biosynthesis of terpenoid moiety involves reactions of prenylation, decarboxylation, and three hydroxylations alternating with three methylations. The order of these reactions are somewhat different between bacteria and yeast. Phylloquinone (vitamin K1), menaquinone (vitamin K2), and tocopherol (vitamin E) are fat-soluble vitamins. Phylloquinone is a compound present in all photosynthetic plants serving as a cofactor for photosystem I-mediated electron transport. Menaquinone is an obligatory component of the electron-transfer pathway in bacteria.

Ubiquinone biosynthesis, prokaryotes, chorismate (+ polyprenyl-PP) => ubiquinol (module M00117, complete in this genome)
1. Chorismate <=> 4-Hydroxybenzoate. 4-Hydroxybenzoate + Pyruvate <=> Chorismate (R01302, EC 4.1.3.40). Catalysed by chorismate lyase: CHH28_04745.
2. 4-Hydroxybenzoate + all-trans-Polyprenyl diphosphate => 4-Hydroxy-3-polyprenylbenzoate. all-trans-Polyprenyl diphosphate + 4-Hydroxybenzoate <=> 4-Hydroxy-3-polyprenylbenzoate + Diphosphate (R05000, EC 2.5.1.39). Catalysed by 4-hydroxybenzoate polyprenyltransferase: CHH28_04740.
3. 4-Hydroxy-3-polyprenylbenzoate => 2-Polyprenylphenol. 2-Polyprenylphenol + CO2 <=> 4-Hydroxy-3-polyprenylbenzoate (R04985, EC 4.1.1.98). Catalysed by 4-hydroxy-3-polyprenylbenzoate decarboxylase: CHH28_03660; flavin prenyltransferase: CHH28_08060.
4. 2-Polyprenylphenol => 2-Polyprenyl-6-hydroxyphenol. 2-Polyprenylphenol + NADPH + H+ + Oxygen <=> 2-Polyprenyl-6-hydroxyphenol + NADP+ + H2O (R08768, EC 1.14.13.240). Catalysed by 2-polyprenylphenol 6-hydroxylase: CHH28_03300.
5. 2-Polyprenyl-6-hydroxyphenol => 2-Polyprenyl-6-methoxyphenol. 2-Polyprenyl-6-hydroxyphenol + S-Adenosyl-L-methionine <=> 2-Polyprenyl-6-methoxyphenol + S-Adenosyl-L-homocysteine (R08769, EC 2.1.1.222). Catalysed by 2-polyprenyl-6-hydroxyphenyl methylase / 3-demethylubiquinone-9 3-methyltransferase: CHH28_17685.
6. 2-Polyprenyl-6-methoxyphenol => 2-Methoxy-6-all-trans-polyprenyl-1,4-benzoquinol. 2-Polyprenyl-6-methoxyphenol + Oxygen <=> 2-Methoxy-6-all-trans-polyprenyl-1,4-benzoquinol + H2O (R12658, EC 1.14.13.-). Catalysed by 2-octaprenyl-6-methoxyphenol hydroxylase: CHH28_03305.
7. 2-Methoxy-6-all-trans-polyprenyl-1,4-benzoquinol => 5-Methoxy-2-methyl-3-(all-trans-polyprenyl)benzene-1,4-diol. S-Adenosyl-L-methionine + 2-Methoxy-6-all-trans-polyprenyl-1,4-benzoquinol <=> S-Adenosyl-L-homocysteine + 5-Methoxy-2-methyl-3-(all-trans-polyprenyl)benzene-1,4-diol (R09737, EC 2.1.1.201). Catalysed by demethylmenaquinone methyltransferase / 2-methoxy-6-polyprenyl-1,4-benzoquinol methylase: CHH28_02465.
8. 5-Methoxy-2-methyl-3-(all-trans-polyprenyl)benzene-1,4-diol => 3-Demethylubiquinol. 5-Methoxy-2-methyl-3-(all-trans-polyprenyl)benzene-1,4-diol + Reduced acceptor + Oxygen <=> 3-Demethylubiquinol + Acceptor + H2O (R12067, EC 1.14.99.60). Catalysed by 3-demethoxyubiquinol 3-hydroxylase: CHH28_09680.
9. 3-Demethylubiquinol => Ubiquinol. S-Adenosyl-L-methionine + 3-Demethylubiquinol <=> S-Adenosyl-L-homocysteine + Ubiquinol (R12657, EC 2.1.1.64). Catalysed by 2-polyprenyl-6-hydroxyphenyl methylase / 3-demethylubiquinone-9 3-methyltransferase: CHH28_17685.

Further reactions
  1,4-Dihydroxy-2-naphthoyl-CoA => 1,4-Dihydroxy-2-naphthoate. 1,4-Dihydroxy-2-naphthoyl-CoA + H2O <=> 1,4-Dihydroxy-2-naphthoate + CoA (R07262, EC 3.1.2.28). Catalysed by 1,4-dihydroxy-2-naphthoyl-CoA hydrolase: CHH28_06565.
  1,4-Dihydroxy-2-naphthoate + all-trans-Polyprenyl diphosphate => Demethylmenaquinol. all-trans-Polyprenyl diphosphate + 1,4-Dihydroxy-2-naphthoate <=> Demethylmenaquinol + Diphosphate + CO2 (R10757, EC 2.5.1.74). Catalysed by 1,4-dihydroxy-2-naphthoate polyprenyltransferase: menA (CHH28_15150).
  Demethylmenaquinol => Menaquinol. Demethylmenaquinol + S-Adenosyl-L-methionine <=> Menaquinol + S-Adenosyl-L-homocysteine (R09736, EC 2.1.1.163). Catalysed by demethylmenaquinone methyltransferase / 2-methoxy-6-polyprenyl-1,4-benzoquinol methylase: CHH28_02465.
  Phylloquinone => Phylloquinol. Phylloquinone + NADH + H+ <=> Phylloquinol + NAD+ (R03816, EC 1.6.5.2). Catalysed by NAD(P)H dehydrogenase (quinone): CHH28_17475; NAD(P)H dehydrogenase (quinone): wrbA (CHH28_17600).
  Links 2-Polyprenyl-3-methyl-6-methoxy-1,4-benzoquinone and 2-Polyprenyl-3-methyl-5-hydroxy-6-methoxy-1,4-benzoquinone. 2-Polyprenyl-3-methyl-6-methoxy-1,4-benzoquinone + Reduced acceptor + Oxygen <=> 2-Polyprenyl-3-methyl-5-hydroxy-6-methoxy-1,4-benzoquinone + Acceptor + H2O (R08775, EC 1.14.13.-). Catalysed by 3-demethoxyubiquinol 3-hydroxylase: CHH28_09680.
  Menaquinone => Menaquinol. Menaquinone + H+ + NADH <=> Menaquinol + NAD+ (R02964, EC 1.6.5.2). Catalysed by NAD(P)H dehydrogenase (quinone): CHH28_17475; NAD(P)H dehydrogenase (quinone): wrbA.
  3-(4-Hydroxyphenyl)pyruvate => Homogentisate. 3-(4-Hydroxyphenyl)pyruvate + Oxygen <=> Homogentisate + CO2 (R02521, EC 1.13.11.27). Catalysed by 4-hydroxyphenylpyruvate dioxygenase: hppD (CHH28_10050).
  4-Hydroxybenzoyl-CoA => 4-Hydroxybenzoate. 4-Hydroxybenzoyl-CoA + H2O <=> 4-Hydroxybenzoate + CoA (R01301, EC 3.1.2.23). Catalysed by 4-hydroxybenzoyl-CoA thioesterase: CHH28_03615.
  2-Polyprenyl-6-methoxyphenol + Oxygen <=> 2-Polyprenyl-6-methoxy-1,4-benzoquinone + H2O (R08773, EC 1.14.13.-). Catalysed by 2-octaprenyl-6-methoxyphenol hydroxylase: CHH28_03305.
  2-Polyprenyl-6-methoxy-1,4-benzoquinone + S-Adenosyl-L-methionine <=> 2-Polyprenyl-3-methyl-6-methoxy-1,4-benzoquinone + S-Adenosyl-L-homocysteine (R08774). Catalysed by demethylmenaquinone methyltransferase / 2-methoxy-6-polyprenyl-1,4-benzoquinol methylase: CHH28_02465.

Modules complete in this genome
  Ubiquinone biosynthesis, prokaryotes, chorismate (+ polyprenyl-PP) => ubiquinol (M00117)
